EMBL GEMs Sphingopyxis granuli TFA: Glutamate metabolism
Organism: Sphingopyxis granuli TFA
4 reactions and 5 genes.
The model file names no subsystems; reactions are grouped by the subsystem or pathway that their identifiers have in BiGG, VMH, KEGG or MetaCyc, so a group may be only a fragment of its pathway.

1. Glutamine synthetase, EC 6.3.1.2
   ATP + L-Glutamate + Ammonium => ADP + L-Glutamine + H+ + Phosphate  (cytosol)
   Genes: WP_067185745.1

2. Glutamate synthase (NADPH), EC 1.4.1.13
   2-Oxoglutarate + L-Glutamine + H+ + NADPH => 2 L-Glutamate + NADP+  (cytosol)
   Genes: WP_067182312.1 and WP_067182320.1

3. Glutamate dehydrogenase  NAD, EC 1.4.1.4
   L-Glutamate + H2O + NAD+ => 2-Oxoglutarate + H+ + NADH + Ammonium  (cytosol)
   Genes: WP_082737357.1

4. Glutamate dehydrogenase (NADP), EC 1.4.1.4
   L-Glutamate + H2O + NADP+ <=> 2-Oxoglutarate + H+ + NADPH + Ammonium  (cytosol)
   Genes: WP_067183149.1